# Protein homeostasis > protein quality control > ER Quality Control (ERQC) machinery > calnexin/calreticulin chaperone system > UDP-glucose glycoprotein glucosyltransferase (UGGT)

Organism: Calamus simplicifolius
Source: MapMan bin assignment (PLAZA 5.0)

Genes assigned to this bin (1):
- CALSI_Maker00041773

Identifier: 19.1.1.1.2
Parent bin: Protein homeostasis > protein quality control > ER Quality Control (ERQC) machinery > calnexin/calreticulin chaperone system
